Pathway: Porphyrin metabolism - Cyclonatronum proteinivorum
KEGG pathway cprv00860
Organism: Cyclonatronum proteinivorum (Prokaryotes > Bacteria > Balneolota > Cyclonatronum)
The steps and any description are KEGG's general ones. This genome's genes are matched to them by orthology.
Class: Metabolism > Metabolism of cofactors and vitamins

[Heme biosynthesis, plants and bacteria, glutamate => heme (module M00121, complete in this genome)]
(1) L-Glutamate => L-Glutamyl-tRNA(Glu). tRNA(Glu) + L-Glutamate + ATP <=> L-Glutamyl-tRNA(Glu) + Diphosphate + AMP (R05578, EC 6.1.1.17). Catalysed by glutamyl-tRNA synthetase: CYPRO_0351.
(2) L-Glutamyl-tRNA(Glu) => (S)-4-Amino-5-oxopentanoate. L-Glutamyl-tRNA(Glu) + NADPH + H+ <=> (S)-4-Amino-5-oxopentanoate + tRNA(Glu) + NADP+ (R04109, EC 1.2.1.70). Catalysed by glutamyl-tRNA reductase: CYPRO_2823.
(3) (S)-4-Amino-5-oxopentanoate => 5-Aminolevulinate. 5-Aminolevulinate <=> (S)-4-Amino-5-oxopentanoate (R02272, EC 5.4.3.8). Catalysed by glutamate-1-semialdehyde 2,1-aminomutase: CYPRO_2816.
(4) 5-Aminolevulinate => Porphobilinogen. 2 5-Aminolevulinate <=> Porphobilinogen + 2 H2O (R00036, EC 4.2.1.24). Catalysed by porphobilinogen synthase: CYPRO_2818.
(5) Porphobilinogen => Hydroxymethylbilane. 4 Porphobilinogen + H2O <=> Hydroxymethylbilane + 4 Ammonia (R00084, EC 2.5.1.61). Catalysed by hydroxymethylbilane synthase: CYPRO_2822.
(6) Hydroxymethylbilane => Uroporphyrinogen III. Hydroxymethylbilane <=> Uroporphyrinogen III + H2O (R03165, EC 4.2.1.75). Catalysed by uroporphyrinogen-III synthase: CYPRO_2821.
(7) Uroporphyrinogen III => Coproporphyrinogen III. Uroporphyrinogen III <=> Coproporphyrinogen III + 4 CO2 (R03197, EC 4.1.1.37). Catalysed by uroporphyrinogen decarboxylase: CYPRO_2820.
(8) Coproporphyrinogen III => Protoporphyrinogen IX. Coproporphyrinogen III + Oxygen <=> Protoporphyrinogen IX + 2 CO2 + 2 H2O (R03220, EC 1.3.3.3). Catalysed by coproporphyrinogen III oxidase: CYPRO_2819. Alternatively: Coproporphyrinogen III + 2 S-Adenosyl-L-methionine <=> Protoporphyrinogen IX + 2 CO2 + 2 L-Methionine + 2 5'-Deoxyadenosine (R06895, EC 1.3.98.3). Catalysed by oxygen-independent coproporphyrinogen III oxidase: CYPRO_0417.
(9) Protoporphyrinogen IX => Protoporphyrin. Protoporphyrinogen IX + 3 Oxygen <=> Protoporphyrin + 3 Hydrogen peroxide (R03222, EC 1.3.3.4). Catalysed by protoporphyrinogen/coproporphyrinogen III oxidase: CYPRO_0123.
(10) Protoporphyrin => Heme. Protoporphyrin + Fe2+ <=> Heme + 2 H+ (R00310, EC 4.98.1.1). Catalysed by protoporphyrin/coproporphyrin ferrochelatase: CYPRO_2824.

[Heme biosynthesis, bacteria, glutamyl-tRNA => coproporphyrin III => heme (module M00926, partly present)]
(1) L-Glutamyl-tRNA(Glu) => (S)-4-Amino-5-oxopentanoate. Reaction R04109 (CYPRO_2823), as in step 2 of module M00121.
(2) (S)-4-Amino-5-oxopentanoate => 5-Aminolevulinate. Reaction R02272 (CYPRO_2816), as in step 3 of module M00121.
(3) 5-Aminolevulinate => Porphobilinogen. Reaction R00036 (CYPRO_2818), as in step 4 of module M00121.
(4) Porphobilinogen => Hydroxymethylbilane. Reaction R00084 (CYPRO_2822), as in step 5 of module M00121.
(5) Hydroxymethylbilane => Uroporphyrinogen III. Reaction R03165 (CYPRO_2821), as in step 6 of module M00121.
(6) Uroporphyrinogen III => Coproporphyrinogen III. Reaction R03197 (CYPRO_2820), as in step 7 of module M00121.
(7) Coproporphyrinogen III => Coproporphyrin III. Coproporphyrinogen III + 3 Oxygen <=> Coproporphyrin III + 3 Hydrogen peroxide (R04178, EC 1.3.3.15). Catalysed by protoporphyrinogen/coproporphyrinogen III oxidase: CYPRO_0123.
(8) Coproporphyrin III => Fe-coproporphyrin III. Fe-coproporphyrin III + 2 H+ <=> Coproporphyrin III + Fe2+ (R11329, EC 4.99.1.9). Catalysed by protoporphyrin/coproporphyrin ferrochelatase: CYPRO_2824.
(9) Fe-coproporphyrin III => Heme. Reaction R11522. No gene is listed for this step.

[Further reactions]
* Cob(II)yrinate a,c diamide => Adenosyl cobyrinate a,c diamide. 2 ATP + 2 Cob(II)yrinate a,c diamide + [Reduced NADPH---hemoprotein reductase] <=> 2 Triphosphate + 2 Adenosyl cobyrinate a,c diamide + [Oxidized NADPH---hemoprotein reductase] (R12184, EC 2.5.1.17). Catalysed by cob(I)alamin adenosyltransferase: CYPRO_0898.
* Cob(I)yrinate a,c diamide => Adenosyl cobyrinate a,c diamide. Cob(I)yrinate a,c diamide + ATP <=> Adenosyl cobyrinate a,c diamide + Triphosphate (R05220, EC 2.5.1.17). Catalysed by cob(I)alamin adenosyltransferase: CYPRO_0898.
* Uroporphyrinogen I => Coproporphyrinogen I. Uroporphyrinogen I <=> Coproporphyrinogen I + 4 CO2 (R04972, EC 4.1.1.37). Catalysed by uroporphyrinogen decarboxylase: CYPRO_2820.
* Protoporphyrin => Magnesium protoporphyrin. ATP + Protoporphyrin + Magnesium cation + H2O <=> ADP + Orthophosphate + Magnesium protoporphyrin + 2 H+ (R03877, EC 6.6.1.1). Catalysed by magnesium chelatase subunit I: CYPRO_1568.
* Heme => Heme O. Heme + H2O + trans,trans-Farnesyl diphosphate <=> Heme O + Diphosphate (R07411, EC 2.5.1.141). Catalysed by heme o synthase: CYPRO_2972.
* Heme O => Heme A. Heme O + H2O + 2 Acceptor <=> Heme A + 2 Reduced acceptor (R07412, EC 1.17.99.9). Catalysed by heme a synthase: CYPRO_2973.
* Cob(I)alamin => Cobamide coenzyme. ATP + Cob(I)alamin <=> Triphosphate + Cobamide coenzyme (R01492, EC 2.5.1.17). Catalysed by cob(I)alamin adenosyltransferase: CYPRO_0898.
* Cobinamide => Adenosyl cobinamide. ATP + Cobinamide <=> Triphosphate + Adenosyl cobinamide (R07268, EC 2.5.1.17). Catalysed by cob(I)alamin adenosyltransferase: CYPRO_0898.

[Modules complete in this genome]
* Heme biosynthesis, plants and bacteria, glutamate => heme (M00121)
